L-serine biosynthesis in Rubrivivax albus

Class: Amino-acid biosynthesis. Proteins placed by automatic annotation (unreviewed entries).

Sub-pathway: L-serine from 3-phospho-D-glycerate
Step 2 of 3: phosphoserine transaminase (EC 2.6.1.52). Genes: serC (ENE75_13690, A0A3S2UPC6)
  O-phospho-L-serine + 2-oxoglutarate = 3-phosphooxypyruvate + L-glutamate [RHEA:14329]
  4-(phosphooxy)-L-threonine + 2-oxoglutarate = (R)-3-hydroxy-2-oxo-4-phosphooxybutanoate + L-glutamate [RHEA:16573]
Step 3 of 3: phosphoserine phosphatase (EC 3.1.3.3). Genes: serB (ENE75_05215, A0A3S2VZV7)
  O-phospho-L-serine + H2O = L-serine + phosphate [RHEA:21208]
  O-phospho-D-serine + H2O = D-serine + phosphate [RHEA:24873]
